Organism: Cardamine hirsuta
Source: MapMan bin assignment (PLAZA 5.0)

Genes assigned to this bin (1):
- CARHR008370

MapMan bin: Cellular respiration > tricarboxylic acid cycle > succinate dehydrogenase complex > components > component SDH6
Identifier: 2.3.6.1.6
Parent bin: Cellular respiration > tricarboxylic acid cycle > succinate dehydrogenase complex > components
